L-threonine degradation via oxydo-reductase pathway in Jiangella alkaliphila

Class: Amino-acid degradation. Proteins placed by automatic annotation (unreviewed entries).

Sub-pathway: glycine from L-threonine
Step 1 of 2: L-threonine 3-dehydrogenase (EC 1.1.1.103). Genes: tdh (SAMN04488563_2259, A0A1H2J493)
  L-threonine + NAD(+) = (2S)-2-amino-3-oxobutanoate + NADH + H(+) [RHEA:13161]
Step 2 of 2: glycine C-acetyltransferase (EC 2.3.1.29). Genes: kbl (SAMN04488563_2260, A0A1H2J3K9)
  glycine + acetyl-CoA = (2S)-2-amino-3-oxobutanoate + CoA [RHEA:20736]
